Pathway: Pentose and glucuronate interconversions - Sulfurimonas marina
KEGG pathway smax00040
Organism: Sulfurimonas marina (Prokaryotes > Bacteria > Campylobacterota > Sulfurimonas)
Genes are placed on KEGG's reference pathway by orthology. The organism may not use every step.
Only part of this genome's gene assignments is listed here.
Class: Metabolism > Carbohydrate metabolism

Reactions:
  D-Glucose 1-phosphate => UDP-glucose. UTP + D-Glucose 1-phosphate <=> Diphosphate + UDP-glucose (R00289, EC 2.7.7.9). Catalysed by UTP--glucose-1-phosphate uridylyltransferase: galU (FJR03_03620).
  D-Ribulose 5-phosphate <=> D-Xylulose 5-phosphate (R01529, EC 5.1.3.1). Catalysed by ribulose-phosphate 3-epimerase: rpe (FJR03_08610).
  D-Ribulose 1-phosphate <=> Glycerone phosphate + Glycolaldehyde (R12696, EC 4.1.2.17). Catalysed by L-fuculose-phosphate aldolase: FJR03_07425.
